FMN biosynthesis in Campylobacter devanensis

Class: Cofactor biosynthesis. Proteins placed by automatic annotation (unreviewed entries).

Sub-pathway: FMN from riboflavin (ATP route)
Step 1 of 1: riboflavin kinase (EC 2.7.1.26); FAD synthase (EC 2.7.7.2). Genes: ribF (CIGN_0764, A0A1X9SS35)
  riboflavin + ATP = FMN + ADP + H(+) [RHEA:14357]
  FMN + ATP + H(+) = FAD + diphosphate [RHEA:17237]
